L-serine biosynthesis in Fusarium odoratissimum

Class: Amino-acid biosynthesis. Proteins placed by automatic annotation (unreviewed entries).

Sub-pathway: L-serine from 3-phospho-D-glycerate
Step 1 of 3: phosphoglycerate dehydrogenase (EC 1.1.1.95); 2-oxoglutarate reductase (EC 1.1.1.399). Genes: FOC4_g10010921 (N1REA9)
  (2R)-3-phosphoglycerate + NAD(+) = 3-phosphooxypyruvate + NADH + H(+) [RHEA:12641]
  (R)-2-hydroxyglutarate + NAD(+) = 2-oxoglutarate + NADH + H(+) [RHEA:49612]
Step 2 of 3: phosphoserine transaminase (EC 2.6.1.52). Genes: FOC4_g10012896 (N1RRK7)
  O-phospho-L-serine + 2-oxoglutarate = 3-phosphooxypyruvate + L-glutamate [RHEA:14329]
  4-(phosphooxy)-L-threonine + 2-oxoglutarate = (R)-3-hydroxy-2-oxo-4-phosphooxybutanoate + L-glutamate [RHEA:16573]
